Organism: Leptospira ilyithenensis. Proteins placed by automatic annotation (unreviewed entries).

Member: phosphatidylglycerol--prolipoprotein diacylglyceryl transferase (EC 2.5.1.145). Genes: lgt (EHS11_05485, A0A4R9LUS1)
  L-cysteinyl-[prolipoprotein] + a 1,2-diacyl-sn-glycero-3-phospho-(1'-sn-glycerol) = an S-1,2-diacyl-sn-glyceryl-L-cysteinyl-[prolipoprotein] + sn-glycerol 1-phosphate + H(+) [RHEA:56712]

Pathway: lipoprotein biosynthesis (diacylglyceryl transfer) (protein modification) in Leptospira ilyithenensis.
